Regulon: Lus10026879.g targets
Species: Linum usitatissimum
Database: PlantRegMap
Method: promoter motif matches that lie in conserved elements or pass the FunTFBS conservation filter

Targets with a functional binding site (FunTFBS) (9):
Lus10000576.g, Lus10005266.g, Lus10005478.g, Lus10008354.g, Lus10011273.g, Lus10016678.g, Lus10018507.g, Lus10025857.g, Lus10031787.g
